Ribosome - Luteimonas sp. JM171
KEGG pathway luj03010
Organism: Luteimonas sp. JM171 (Prokaryotes > Bacteria > other Gammaproteobacteria > Luteimonas)
Genes are placed on KEGG's reference pathway by orthology. The organism may not use every step.
Only part of this genome's gene assignments is listed here.
Class: Genetic Information Processing > Translation

Genes:
* BGP89_00755: 50S ribosomal protein L18 [K02881]
* BGP89_08695: 50S ribosomal protein L21 [K02888]
* BGP89_00945: 50S ribosomal protein L25/general stress protein Ctc [K02897]
* BGP89_00835: 50S ribosomal protein L3 [K02906]
* BGP89_00745: 50S ribosomal protein L30 [K02907]
* BGP89_09635: 50S ribosomal protein L32 [K02911]
* BGP89_04635: 50S ribosomal protein L34 [K02914]
* BGP89_11620: 50S ribosomal protein L36 [K02919]
* BGP89_00760: 50S ribosomal protein L6 [K02933]
* BGP89_00865: 30S ribosomal protein S12 [K02950]
* BGP89_00790: 30S ribosomal protein S17 [K02961]
* BGP89_00815: 30S ribosomal protein S19 [K02965]
* BGP89_03870: 30S ribosomal protein S21 [K02970]
* BGP89_00750: 30S ribosomal protein S5 [K02988]
* BGP89_00860: 30S ribosomal protein S7 [K02992]
* BGP89_06910: 30S ribosomal protein S9 [K02996]
